Organism: Erythranthe guttata

Inferred computationally, by protein orthology, from the curated rice pathway; names of forms and residue numbers follow that pathway's proteins.

Steps in order:

(1) threonine ammonia-lyase
Inputs: L-Thr
Outputs: 2OBUTA + NH3
Compartment: cytosol
Enzyme or catalyst: Homologues of cysteine synthase (LOC_OS03G50510.1), threonine deaminase activity (EC 4.3.1.19)
Where:
  L-Thr = L-threonine zwitterion
  2OBUTA = 2-oxobutanoate
  Homologues of cysteine synthase (LOC_OS03G50510.1) = any of Migut.L01735.1, Migut.J00482.1
Followed by: step 2

(2) acetolactate synthase
Inputs: 2OBUTA + PYR
Outputs: 2-aceto-2-hydroxy-butyrate + CO2
Compartment: cytosol
Enzyme or catalyst: acetolactate synthase, acetolactate synthase activity (EC 2.2.1.6)
Where:
  PYR = pyruvate
  2-aceto-2-hydroxy-butyrate = (S)-2-acetyl-2-hydroxybutanoic acid
  acetolactate synthase = any of Homologues of ACT domain containing protein (LOC_OS11G14950.1), Homologues of thiamine pyrophosphate enzyme (LOC_OS02G30630.1), Homologues of MYB family transcription factor (LOC_OS02G34630.1), Homologues of Indole-3-pyruvic acid decarboxylase (LOC_OS07G49250.1), Homologues of CBS domain containing membrane protein (LOC_OS03G52690.1), Homologues of tartronate-semialdehyde synthase
  Homologues of ACT domain containing protein (LOC_OS11G14950.1) = any of Migut.G00852.1, Migut.G00854.1, Migut.N03047.1, Migut.F01831.1
  Homologues of thiamine pyrophosphate enzyme (LOC_OS02G30630.1) = any of Migut.I00533.1, Migut.D01268.1, Migut.N00877.1
  Homologues of MYB family transcription factor (LOC_OS02G34630.1) = any of Migut.F01437.1, Migut.A00432.1
  Homologues of Indole-3-pyruvic acid decarboxylase (LOC_OS07G49250.1) = any of Migut.M01062.1, Migut.J00132.1, Migut.I00033.1
  Homologues of CBS domain containing membrane protein (LOC_OS03G52690.1) = any of Migut.D00782.1, Migut.N00697.1
  Homologues of tartronate-semialdehyde synthase = any of Migut.M01062.1, Migut.J00132.1, Migut.I00033.1
Followed by: step 3

(3) ketol-acid reductoisomerase
Inputs: 2-aceto-2-hydroxy-butyrate + NADPH + H+
Outputs: 2,3-dihydroxy-3-methylvalerate + NADP+
Compartment: cytosol
Enzyme or catalyst: Migut.F01859.1, ketol-acid reductoisomerase activity (EC 1.1.1.86)
Where:
  2,3-dihydroxy-3-methylvalerate = (2R,3R)-2,3-dihydroxy-3-methylpentanoic acid
Followed by: step 4

(4) dihydroxy-acid dehydratase
Inputs: 2,3-dihydroxy-3-methylvalerate
Outputs: 2-keto-3-methyl-valerate + H2O
Compartment: cytosol
Enzyme or catalyst: Migut.N00344.1, dihydroxy-acid dehydratase activity (EC 4.2.1.9)
Where:
  2-keto-3-methyl-valerate = (S)-3-methyl-2-oxovaleric acid
Followed by: step 5

(5) branched-chain amino acid aminotransferase
Inputs: 2-keto-3-methyl-valerate + L-Glu
Outputs: L-Ile + 2OG
Compartment: cytosol
Enzyme or catalyst: branched-chain-amino-acid transaminase, branched-chain-amino-acid:2-oxoglutarate transaminase activity (EC 2.6.1.42)
Where:
  L-Glu = L-glutamate(1-)
  L-Ile = L-isoleucine zwitterion
  2OG = 2-oxoglutarate(2-)
  branched-chain-amino-acid transaminase = any of Migut.H00317.1, Homologues of aminotransferase domain containing protein (LOC_OS04G47190.1)
  Homologues of aminotransferase domain containing protein (LOC_OS04G47190.1) = any of Migut.C00435.1, Migut.C00394.1

Members (21): Migut.A00432.1, Migut.C00394.1, Migut.C00435.1, Migut.D00782.1, Migut.D01268.1, Migut.F01437.1, Migut.F01831.1, Migut.F01859.1, Migut.G00852.1, Migut.G00854.1, Migut.H00317.1, Migut.I00033.1, Migut.I00533.1, Migut.J00132.1, Migut.J00482.1, Migut.L01735.1, Migut.M01062.1, Migut.N00344.1, Migut.N00697.1, Migut.N00877.1, Migut.N03047.1

These steps make up the pathway: Isoleucine biosynthesis from threonine
Plant Reactome R-MGU-1119460; GO: L-isoleucine biosynthetic process (GO:1901705)

Parent pathway: Amino acid biosynthesis